A KEGG organism pathway
Organism: Clostridium saccharoperbutylacetonicum (Prokaryotes > Bacteria > Clostridia > Clostridium)
Genes are placed on KEGG's reference pathway by orthology. The organism may not use every step.

[Reaction sequence 1]
1) Acetyl-CoA <=> Acetyl phosphate. Acetyl-CoA + Orthophosphate <=> CoA + Acetyl phosphate (R00230, EC 2.3.1.8). Catalysed by phosphate acetyltransferase: pta (Cspa_c13010).
2) Acetyl phosphate <=> Acetate. ATP + Acetate <=> ADP + Acetyl phosphate (R00315, EC 2.7.2.1). Catalysed by acetate kinase: ackA1 (Cspa_c13020), ackA2 (Cspa_c30040).

[Reaction sequence 2 (genes listed for only part of it)]
1) Acetyl-CoA => Pyruvate. 2 Reduced ferredoxin + Acetyl-CoA + CO2 + 2 H+ <=> 2 Oxidized ferredoxin + Pyruvate + CoA (R01196, EC 1.2.7.1, 1.2.7.11). Catalysed by 2-oxoglutarate/2-oxoacid ferredoxin oxidoreductase subunit alpha: korA (Cspa_c35070); 2-oxoglutarate/2-oxoacid ferredoxin oxidoreductase subunit beta: korB (Cspa_c35080); pyruvate-ferredoxin/flavodoxin oxidoreductase: nifJ1 (Cspa_c33280), nifJ2 (Cspa_c45990). Alternatively: Pyruvate + CoA + Oxidized flavodoxin <=> Acetyl-CoA + CO2 + Reduced flavodoxin (R10866, EC 1.2.8.1). Catalysed by pyruvate-ferredoxin/flavodoxin oxidoreductase: nifJ1, nifJ2.
2) Pyruvate => Phosphoenolpyruvate. ATP + Pyruvate + Orthophosphate <=> AMP + Phosphoenolpyruvate + Diphosphate (R00206, EC 2.7.9.1). Catalysed by pyruvate, orthophosphate dikinase: ppdK (Cspa_c09370).
3) Phosphoenolpyruvate => Oxaloacetate. Reaction R00345. No gene is listed for this step.
Alternative to steps 2-3: Pyruvate => Oxaloacetate. ATP + Pyruvate + HCO3- <=> ADP + Orthophosphate + Oxaloacetate (R00344, EC 6.4.1.1). Catalysed by pyruvate carboxylase: pyc (Cspa_c56330).
4) Oxaloacetate => (S)-Malate. Reaction R00342. No gene is listed for this step.
5) (S)-Malate <=> Fumarate. (S)-Malate <=> Fumarate + H2O (R01082, EC 4.2.1.2). Catalysed by fumarate hydratase subunit alpha: fumA (Cspa_c02260); fumarate hydratase subunit beta: fumB (Cspa_c02270).
6) Fumarate <=> Succinate. Reaction R02164 or R00402. No gene is listed for this step.
7) Succinate => Succinyl-CoA. Reaction R00405. No gene is listed for this step.
8) Succinyl-CoA => 2-Oxoglutarate. 2 Reduced ferredoxin + Succinyl-CoA + CO2 + 2 H+ <=> 2 Oxidized ferredoxin + 2-Oxoglutarate + CoA (R01197, EC 1.2.7.11, 1.2.7.3). Catalysed by 2-oxoglutarate/2-oxoacid ferredoxin oxidoreductase subunit alpha: korA; 2-oxoglutarate/2-oxoacid ferredoxin oxidoreductase subunit beta: korB.
9) 2-Oxoglutarate => Isocitrate. Isocitrate + NADP+ <=> 2-Oxoglutarate + CO2 + NADPH + H+ (R00267, EC 1.1.1.42). Catalysed by isocitrate dehydrogenase: icd (Cspa_c44110).
10) Isocitrate => cis-Aconitate. Isocitrate <=> cis-Aconitate + H2O (R01900, EC 4.2.1.3). Catalysed by aconitate hydratase A / 2-methylisocitrate dehydratase: leuC1 (Cspa_c00810).
11) cis-Aconitate => Citrate. Citrate <=> cis-Aconitate + H2O (R01325, EC 4.2.1.3). Catalysed by aconitate hydratase A / 2-methylisocitrate dehydratase: leuC1.
12) Citrate => (3S)-Citryl-CoA. Reaction R01322. No gene is listed for this step.
13) (3S)-Citryl-CoA => Oxaloacetate + Acetyl-CoA. Reaction R00354. No gene is listed for this step.

[Further reactions]
Acetyl-CoA => Malonyl-CoA. ATP + Acetyl-CoA + HCO3- <=> ADP + Orthophosphate + Malonyl-CoA (R00742, EC 6.4.1.2). Catalysed by acetyl-CoA carboxylase, biotin carboxylase subunit: accC1 (Cspa_c11690), accC2 (Cspa_c29310); acetyl-CoA carboxylase carboxyl transferase subunit alpha: accA1 (Cspa_c11710), accA2 (Cspa_c29330); acetyl-CoA carboxylase carboxyl transferase subunit beta: accD1 (Cspa_c11700), accD2 (Cspa_c29320); acetyl-CoA carboxylase biotin carboxyl carrier protein: accB1 (Cspa_c11670), accB2 (Cspa_c29300).
Acetoacetyl-CoA => Acetyl-CoA. 2 Acetyl-CoA <=> CoA + Acetoacetyl-CoA (R00238, EC 2.3.1.9). Catalysed by acetyl-CoA C-acetyltransferase: thlA1 (Cspa_c06180), thlA2 (Cspa_c17310), thlA3 (Cspa_c20520), thlA4 (Cspa_c20890), Cspa_c50320.
CO2 => CO. CO + H2O + 2 Oxidized ferredoxin <=> CO2 + 2 Reduced ferredoxin + 2 H+ (R07157, EC 1.2.7.4). Catalysed by anaerobic carbon-monoxide dehydrogenase iron sulfur subunit: Cspa_c21130, Cspa_c30140; anaerobic carbon-monoxide dehydrogenase catalytic subunit: cooS1 (Cspa_c16740), cooS2 (Cspa_c21120), cooS3 (Cspa_c57670).
Formate + Tetrahydrofolate => 10-Formyltetrahydrofolate. Tetrahydrofolate + Formate + ATP <=> ADP + Orthophosphate + 10-Formyltetrahydrofolate (R00943, EC 6.3.4.3). Catalysed by formate--tetrahydrofolate ligase: fhs (Cspa_c01300).
10-Formyltetrahydrofolate => 5,10-Methenyltetrahydrofolate. 5,10-Methenyltetrahydrofolate + H2O <=> 10-Formyltetrahydrofolate + H+ (R01655, EC 3.5.4.9). Catalysed by methylenetetrahydrofolate dehydrogenase (NADP+) / methenyltetrahydrofolate cyclohydrolase: folD1 (Cspa_c27440); methenyltetrahydrofolate cyclohydrolase: fchA (Cspa_c10750).
5,10-Methenyltetrahydrofolate => 5,10-Methylenetetrahydrofolate. 5,10-Methylenetetrahydrofolate + NADP+ <=> 5,10-Methenyltetrahydrofolate + NADPH (R01220, EC 1.5.1.5). Catalysed by methylenetetrahydrofolate dehydrogenase (NADP+) / methenyltetrahydrofolate cyclohydrolase: folD1.

The pathway described above: Carbon fixation pathways in prokaryotes - Clostridium saccharoperbutylacetonicum
KEGG pathway csr00720
Class: Metabolism > Energy metabolism

[Modules complete in this genome]
Phosphate acetyltransferase-acetate kinase pathway, acetyl-CoA => acetate (M00579)
